Arginine and proline metabolism - Marixanthomonas sp. SCSIO 43207
KEGG pathway marx00330
Organism: Marixanthomonas sp. SCSIO 43207 (Prokaryotes > Bacteria > Bacteroidota > Marixanthomonas)
Projected from a reference pathway through KEGG orthologs, so not all of it need apply to this organism.
Class: Metabolism > Amino acid metabolism

Proline metabolism (module M00972, complete in this genome):
1. L-Ornithine <=> L-Glutamate 5-semialdehyde. L-Ornithine + 2-Oxoglutarate <=> L-Glutamate 5-semialdehyde + L-Glutamate (R00667, EC 2.6.1.13). Catalysed by ornithine--oxo-acid transaminase: rocD (INR76_10250).
2. L-Glutamate 5-semialdehyde <=> (S)-1-Pyrroline-5-carboxylate. L-Glutamate 5-semialdehyde <=> (S)-1-Pyrroline-5-carboxylate + H2O (R03314). Non-enzymatic.
3. (S)-1-Pyrroline-5-carboxylate <=> L-Proline. L-Proline + NAD+ <=> (S)-1-Pyrroline-5-carboxylate + NADH + H+ (R01248, EC 1.5.1.2). Catalysed by pyrroline-5-carboxylate reductase: proC (INR76_01495). Alternatively: L-Proline + NADP+ <=> (S)-1-Pyrroline-5-carboxylate + NADPH + H+ (R01251, EC 1.5.1.2). Catalysed by pyrroline-5-carboxylate reductase: proC.
4. L-Proline => (S)-1-Pyrroline-5-carboxylate. L-Proline + Quinone <=> (S)-1-Pyrroline-5-carboxylate + Hydroquinone (R01253, EC 1.5.5.2). Catalysed by proline dehydrogenase: INR76_11470.

Proline biosynthesis, glutamate => proline (module M00015, complete in this genome):
1. L-Glutamate => L-Glutamyl 5-phosphate. ATP + L-Glutamate <=> ADP + L-Glutamyl 5-phosphate (R00239, EC 2.7.2.11). Catalysed by glutamate 5-kinase: proB (INR76_01500).
2. L-Glutamyl 5-phosphate => L-Glutamate 5-semialdehyde. L-Glutamate 5-semialdehyde + Orthophosphate + NADP+ <=> L-Glutamyl 5-phosphate + NADPH + H+ (R03313, EC 1.2.1.41). Catalysed by glutamate-5-semialdehyde dehydrogenase: INR76_01505.
3. L-Glutamate 5-semialdehyde <=> (S)-1-Pyrroline-5-carboxylate. L-Glutamate 5-semialdehyde <=> (S)-1-Pyrroline-5-carboxylate + H2O (R03314). Non-enzymatic.
4. (S)-1-Pyrroline-5-carboxylate <=> L-Proline. Reaction R01251 (proC), as in step 3 of module M00972.

Further reactions:
- L-Arginine => Agmatine. L-Arginine <=> Agmatine + CO2 (R00566, EC 4.1.1.19). Catalysed by arginine decarboxylase: INR76_06225.
- N4-Acetylaminobutanal => 4-Acetamidobutanoate. N4-Acetylaminobutanal + NAD+ + H2O <=> 4-Acetamidobutanoate + NADH + H+ (R05050, EC 1.2.1.3). Catalysed by aldehyde dehydrogenase (NAD+): INR76_09515.
- L-Glutamate 5-semialdehyde => L-Glutamate. L-Glutamate 5-semialdehyde + NADP+ + H2O <=> L-Glutamate + NADPH + H+ (R13148, EC 1.2.1.88). Catalysed by 1-pyrroline-5-carboxylate dehydrogenase: pruA (INR76_01390).
- 4-Guanidinobutanamide => 4-Guanidinobutanoate. 4-Guanidinobutanamide + H2O <=> 4-Guanidinobutanoate + Ammonia (R03180, EC 3.5.1.4). Catalysed by amidase: INR76_01785.
- 4-Aminobutyraldehyde => 4-Aminobutanoate. 4-Aminobutyraldehyde + NADP+ + H2O <=> 4-Aminobutanoate + NADPH + H+ (R01986, EC 1.2.1.3). Catalysed by aldehyde dehydrogenase (NAD+): INR76_09515.
- 4-Aminobutyraldehyde => 4-Aminobutanoate. 4-Aminobutyraldehyde + NAD+ + H2O <=> 4-Aminobutanoate + NADH + H+ (R02549, EC 1.2.1.3). Catalysed by aldehyde dehydrogenase (NAD+): INR76_09515.
- Putrescine => N-Acetylputrescine. Acetyl-CoA + Putrescine <=> CoA + N-Acetylputrescine (R01154, EC 2.3.1.57). Catalysed by diamine N-acetyltransferase: INR76_00040.
- N1-(3-Aminopropyl)agmatine => Urea + Spermidine. N1-(3-Aminopropyl)agmatine + H2O <=> Spermidine + Urea (R10347, EC 3.5.3.24). Catalysed by N1-aminopropylagmatine ureohydrolase: speB (INR76_06220).
- L-Glutamate 5-semialdehyde => L-Glutamate. L-Glutamate 5-semialdehyde + NAD+ + H2O <=> L-Glutamate + NADH + H+ (R00245, EC 1.2.1.88). Catalysed by 1-pyrroline-5-carboxylate dehydrogenase: pruA.
- (S)-1-Pyrroline-5-carboxylate => L-Glutamate. (S)-1-Pyrroline-5-carboxylate + NAD+ + 2 H2O <=> L-Glutamate + NADH + H+ (R00707, EC 1.2.1.88). Catalysed by 1-pyrroline-5-carboxylate dehydrogenase: pruA.
- L-1-Pyrroline-3-hydroxy-5-carboxylate => Hydroxyproline. Hydroxyproline + NAD+ <=> L-1-Pyrroline-3-hydroxy-5-carboxylate + NADH + H+ (R03291, EC 1.5.1.2). Catalysed by pyrroline-5-carboxylate reductase: proC.
- L-1-Pyrroline-3-hydroxy-5-carboxylate => Hydroxyproline. Hydroxyproline + NADP+ <=> L-1-Pyrroline-3-hydroxy-5-carboxylate + NADPH + H+ (R03293, EC 1.5.1.2). Catalysed by pyrroline-5-carboxylate reductase: proC.
- L-4-Hydroxyglutamate semialdehyde => L-erythro-4-Hydroxyglutamate. L-erythro-4-Hydroxyglutamate + NADH + H+ <=> L-4-Hydroxyglutamate semialdehyde + NAD+ + H2O (R05051, EC 1.2.1.88). Catalysed by 1-pyrroline-5-carboxylate dehydrogenase: pruA.
- L-erythro-4-Hydroxyglutamate => (4R)-4-Hydroxy-2-oxoglutarate. L-erythro-4-Hydroxyglutamate + 2-Oxoglutarate <=> (4R)-4-Hydroxy-2-oxoglutarate + L-Glutamate (R05052, EC 2.6.1.1). Catalysed by aspartate aminotransferase: INR76_01085, INR76_01420.
- L-1-Pyrroline-3-hydroxy-5-carboxylate => L-erythro-4-Hydroxyglutamate. L-1-Pyrroline-3-hydroxy-5-carboxylate + NAD+ + 2 H2O <=> L-erythro-4-Hydroxyglutamate + NADH + H+ (R04444, EC 1.2.1.88). Catalysed by 1-pyrroline-5-carboxylate dehydrogenase: pruA.
- L-1-Pyrroline-3-hydroxy-5-carboxylate => L-erythro-4-Hydroxyglutamate. L-1-Pyrroline-3-hydroxy-5-carboxylate + NADP+ + 2 H2O <=> L-erythro-4-Hydroxyglutamate + NADPH + H+ (R04445, EC 1.2.1.88). Catalysed by 1-pyrroline-5-carboxylate dehydrogenase: pruA.
- Peptide => L-Proline. Peptide + H2O <=> L-Proline + Peptide (R00135, EC 3.4.11.5). Catalysed by proline iminopeptidase: INR76_11060.

Modules complete in this genome:
- Proline biosynthesis, glutamate => proline (M00015)
- Proline degradation, proline => glutamate (M00970)
- Proline metabolism (M00972)
